1,4-dihydroxy-2-naphthoate biosynthesis in Anabaenopsis circularis NIES-21

Class: Quinol/quinone metabolism. Proteins placed by automatic annotation (unreviewed entries).

Sub-pathway: 1,4-dihydroxy-2-naphthoate from chorismate
Step 2 of 7: 2-succinyl-5-enolpyruvyl-6-hydroxy-3-cyclohexene-1-carboxylic-acid synthase (EC 2.2.1.9). Genes: menD (NIES21_19230, A0A1Z4GF14)
  isochorismate + 2-oxoglutarate + H(+) = 5-enolpyruvoyl-6-hydroxy-2-succinyl-cyclohex-3-ene-1-carboxylate + CO2 [RHEA:25593]
Step 3 of 7: 2-succinyl-6-hydroxy-2,4-cyclohexadiene-1-carboxylate synthase (EC 4.2.99.20). Genes: menH (NIES21_17370, A0A1Z4GEZ0)
  5-enolpyruvoyl-6-hydroxy-2-succinyl-cyclohex-3-ene-1-carboxylate = (1R,6R)-6-hydroxy-2-succinyl-cyclohexa-2,4-diene-1-carboxylate + pyruvate [RHEA:25597]
Step 4 of 7: o-succinylbenzoate synthase (EC 4.2.1.113). Genes: menC (NIES21_52120, A0A1Z4GPB0)
  (1R,6R)-6-hydroxy-2-succinyl-cyclohexa-2,4-diene-1-carboxylate = 2-succinylbenzoate + H2O [RHEA:10196]
Step 6 of 7: 1,4-dihydroxy-2-naphthoyl-CoA synthase (EC 4.1.3.36). Genes: menB (NIES21_19200, A0A1Z4GF41)
  2-succinylbenzoyl-CoA + H(+) = 1,4-dihydroxy-2-naphthoyl-CoA + H2O [RHEA:26562]
Step 7 of 7: 1,4-dihydroxy-2-naphthoyl-CoA hydrolase (EC 3.1.2.28). Genes: NIES21_52140 (A0A1Z4GPC7)
  1,4-dihydroxy-2-naphthoyl-CoA + H2O = 1,4-dihydroxy-2-naphthoate + CoA + H(+) [RHEA:26309]
